L-proline biosynthesis in Flavobacterium sufflavum

Class: Amino-acid biosynthesis. Proteins placed by automatic annotation (unreviewed entries).

Sub-pathway: L-glutamate 5-semialdehyde from L-glutamate
Step 1 of 2: glutamate 5-kinase (EC 2.7.2.11). Genes: proB (EOD40_12435, A0A3S2XC23)
  L-glutamate + ATP = L-glutamyl 5-phosphate + ADP [RHEA:14877]
Step 2 of 2: glutamate-5-semialdehyde dehydrogenase (EC 1.2.1.41). Genes: proA (EOD40_12440, A0A3S3SUB3)
  L-glutamate 5-semialdehyde + phosphate + NADP(+) = L-glutamyl 5-phosphate + NADPH + H(+) [RHEA:19541]

Sub-pathway: L-proline from L-glutamate 5-semialdehyde
Step 1 of 1: pyrroline-5-carboxylate reductase (EC 1.5.1.2). Genes: proC (EOD40_01460, A0A437L3D0)
  L-proline + NADP(+) = (S)-1-pyrroline-5-carboxylate + NADPH + 2 H(+) [RHEA:14109]
  L-proline + NAD(+) = (S)-1-pyrroline-5-carboxylate + NADH + 2 H(+) [RHEA:14105]

Not placed at a step:
Other members. Genes: rocD (EOD40_08250, A0A3S2UJK0)
